# Protein modification > phosphorylation > STE protein kinase superfamily > protein kinase (MAP3K-MEKK)

Organism: Cucumis sativus
Source: MapMan bin assignment (MapMan store resource 536)

Genes assigned to this bin (16):
csav3_6g048850, csav3_5g004750, csav3_6g043080, csav3_7g003490, csav3_2g034810, csav3_3g031470, csav3_3g017270, csav3_6g038320, csav3_2g028200, csav3_7g021970, csav3_6g041620, csav3_6g043320, csav3_5g023410, csav3_2g016490, csav3_2g005240, csav3_1g036340

Identifier: 18.4.2.2
Parent bin: Protein modification > phosphorylation > STE protein kinase superfamily
